Folate biosynthesis - Sulfurisphaera javensis
KEGG pathway sjv00790
Organism: Sulfurisphaera javensis (Prokaryotes > Archaea > Thermoproteota > Sulfurisphaera)
Derived from the reference map by orthology, which does not show that the pathway is active here.
Only part of this genome's gene assignments is listed here.
Class: Metabolism > Metabolism of cofactors and vitamins

Reactions:
7-Carboxy-7-carbaguanine => 7-Cyano-7-carbaguanine. 2 ATP + Ammonia + 7-Carboxy-7-carbaguanine <=> 2 AMP + 2 Diphosphate + 7-Cyano-7-carbaguanine (R09978, EC 6.3.4.20). Catalysed by 7-cyano-7-deazaguanine synthase: SJAV_03430.
GTP => (8S)-3',8-Cyclo-7,8-dihydroguanosine 5'-triphosphate. GTP + S-Adenosyl-L-methionine + Reduced acceptor <=> (8S)-3',8-Cyclo-7,8-dihydroguanosine 5'-triphosphate + 5'-Deoxyadenosine + L-Methionine + Acceptor (R09394, EC 4.1.99.22). Catalysed by GTP 3',8-cyclase: moaA (SJAV_23480).
(8S)-3',8-Cyclo-7,8-dihydroguanosine 5'-triphosphate => Precursor Z. (8S)-3',8-Cyclo-7,8-dihydroguanosine 5'-triphosphate + H2O <=> Precursor Z + Diphosphate (R11372, EC 4.6.1.17). Catalysed by cyclic pyranopterin monophosphate synthase: moaC (SJAV_14800).
4a-Hydroxytetrahydrobiopterin => Dihydrobiopterin. 4a-Hydroxytetrahydrobiopterin <=> Dihydrobiopterin + H2O (R04734, EC 4.2.1.96). Catalysed by 4a-hydroxytetrahydrobiopterin dehydratase: SJAV_05070.
